Pathway: Pentose phosphate pathway - Idiomarina abyssalis
KEGG pathway iab00030
Organism: Idiomarina abyssalis (Prokaryotes > Bacteria > other Gammaproteobacteria > Idiomarina)
Genes are placed on KEGG's reference pathway by orthology. The organism may not use every step.
Only part of this genome's gene assignments is listed here.
Class: Metabolism > Carbohydrate metabolism

The pentose phosphate pathway is a process of glucose turnover that produces NADPH as reducing equivalents and pentoses as essential parts of nucleotides. There are two different phases in the pathway. One is irreversible oxidative phase in which glucose-6P is converted to ribulose-5P by oxidative decarboxylation, and NADPH is generated. The other is reversible non-oxidative phase in which phosphorylated sugars are interconverted to generate xylulose-5P, ribulose-5P, and ribose-5P. Phosphoribosyl pyrophosphate (PRPP) formed from ribose-5P is an activated compound used in the biosynthesis of histidine and purine/pyrimidine nucleotides. This pathway map also shows the Entner-Doudoroff pathway where 6-P-gluconate is dehydrated and then cleaved into pyruvate and glyceraldehyde-3P.

Pentose phosphate pathway (Pentose phosphate cycle) (module M00004, partly present):
Step 1: beta-D-Glucose 6-phosphate => D-Glucono-1,5-lactone 6-phosphate. Reaction R02736 or R10907.
Step 2: D-Glucono-1,5-lactone 6-phosphate => 6-Phospho-D-gluconate. Reaction R02035.
Step 3: 6-Phospho-D-gluconate => D-Ribulose 5-phosphate. Reaction R01528 or R10221.
Step 4: D-Ribulose 5-phosphate <=> D-Xylulose 5-phosphate (R01529, EC 5.1.3.1). Catalysed by ribulose-phosphate 3-epimerase: rpe (K5X84_11045).
Step 5: From the product of step 3: D-Ribulose 5-phosphate <=> D-Ribose 5-phosphate. D-Ribose 5-phosphate <=> D-Ribulose 5-phosphate (R01056, EC 5.3.1.6). Catalysed by ribose 5-phosphate isomerase A: rpiA (K5X84_09885).
Step 6: D-Ribose 5-phosphate + D-Xylulose 5-phosphate <=> Sedoheptulose 7-phosphate + D-Glyceraldehyde 3-phosphate. Sedoheptulose 7-phosphate + D-Glyceraldehyde 3-phosphate <=> D-Ribose 5-phosphate + D-Xylulose 5-phosphate (R01641, EC 2.2.1.1). Catalysed by transketolase: tkt (K5X84_10455).
Step 7: Sedoheptulose 7-phosphate + D-Glyceraldehyde 3-phosphate <=> D-Erythrose 4-phosphate + D-Fructose 6-phosphate. Reaction R08575.
Step 8: D-Erythrose 4-phosphate + D-Xylulose 5-phosphate <=> D-Fructose 6-phosphate + D-Glyceraldehyde 3-phosphate. D-Fructose 6-phosphate + D-Glyceraldehyde 3-phosphate <=> D-Erythrose 4-phosphate + D-Xylulose 5-phosphate (R01067, EC 2.2.1.1). Catalysed by transketolase: tkt.
Step 9: D-Fructose 6-phosphate <=> alpha-D-Glucose 6-phosphate. alpha-D-Glucose 6-phosphate <=> D-Fructose 6-phosphate (R13199, EC 5.3.1.9). Catalysed by glucose-6-phosphate isomerase: pgi (K5X84_02600).
Step 10: alpha-D-Glucose 6-phosphate <=> beta-D-Glucose 6-phosphate (R02739, EC 5.3.1.9). Catalysed by glucose-6-phosphate isomerase: pgi.

Formaldehyde assimilation, ribulose monophosphate pathway (module M00345, partly present):
Step 1: D-Ribulose 5-phosphate + Formaldehyde <=> D-arabino-Hex-3-ulose 6-phosphate. Reaction R05338.
Step 2: D-arabino-Hex-3-ulose 6-phosphate <=> D-Fructose 6-phosphate. Reaction R05339.
Step 3: D-Fructose 6-phosphate => D-Fructose 1,6-bisphosphate. ATP + D-Fructose 6-phosphate <=> ADP + D-Fructose 1,6-bisphosphate (R00756, EC 2.7.1.11). Catalysed by 6-phosphofructokinase 1: K5X84_02950.
Step 4: D-Fructose 1,6-bisphosphate <=> D-Glyceraldehyde 3-phosphate. D-Fructose 1,6-bisphosphate <=> Glycerone phosphate + D-Glyceraldehyde 3-phosphate (R01068, EC 4.1.2.13). Catalysed by fructose-bisphosphate aldolase, class II: fba (K5X84_10440).

Further reactions:
D-Ribose 5-phosphate <=> 5-Phospho-alpha-D-ribose 1-diphosphate. ATP + D-Ribose 5-phosphate <=> AMP + 5-Phospho-alpha-D-ribose 1-diphosphate (R01049, EC 2.7.6.1). Catalysed by ribose-phosphate pyrophosphokinase: K5X84_04565.
D-Fructose 1,6-bisphosphate => D-Fructose 6-phosphate. D-Fructose 1,6-bisphosphate + H2O <=> D-Fructose 6-phosphate + Orthophosphate (R00762, EC 3.1.3.11). Catalysed by fructose-1,6-bisphosphatase I: K5X84_10695.
alpha-D-Glucose 6-phosphate <=> beta-D-Fructose 6-phosphate (R02740, EC 5.3.1.9). Catalysed by glucose-6-phosphate isomerase: pgi.
alpha-D-Ribose 1-phosphate <=> D-Ribose 5-phosphate (R01057, EC 5.4.2.2, 5.4.2.7). Catalysed by phosphoglucomutase: pgm (K5X84_05325); phosphopentomutase: K5X84_08880.
2-Deoxy-D-ribose 1-phosphate <=> 2-Deoxy-D-ribose 5-phosphate (R02749, EC 5.4.2.7). Catalysed by phosphopentomutase: K5X84_08880.
2-Deoxy-D-ribose 5-phosphate <=> D-Glyceraldehyde 3-phosphate. 2-Deoxy-D-ribose 5-phosphate <=> D-Glyceraldehyde 3-phosphate + Acetaldehyde (R01066, EC 4.1.2.4). Catalysed by deoxyribose-phosphate aldolase: deoC (K5X84_08890).

Modules complete in this genome:
PRPP biosynthesis, ribose-5P => PRPP (M00005)
